One subsystem of 1588748.4 (emmamglass/ProbioticsAndWomensHealth), a genome-scale metabolic model of Megasphaera hutchinsoni: 47 reactions.
The model file names no subsystems; reactions are grouped by the subsystem or pathway that their identifiers have in BiGG, VMH, KEGG or MetaCyc, so a group may be only a fragment of its pathway.

1. JM_Cre_733
   Oxaloacetate [extracellular] + H+ [extracellular] + Citrate [extracellular] <-> Oxaloacetate [cytosol] + H+ [cytosol] + Citrate [cytosol]

2. Cotransport of L-histidine and H+
   2 L-Histidine [extracellular] + 2 H+ [extracellular] <-> 2 L-Histidine [cytosol] + 2 H+ [cytosol]

3. sulfate transport exchange via proton symport
   Sulfite [extracellular] + H+ [extracellular] <-> H+ [cytosol] + Sulfite [cytosol]

4. ATP phosphohydrolase (polar-amino-acid-importing), EC 3.6.3.21
   H2O [extracellular] + L-Tyrosine [extracellular] + ATP [cytosol] -> ADP [cytosol] + Phosphate [cytosol] + H+ [cytosol] + L-Tyrosine [cytosol]

5. Rxnbwi-115367.Ce
   Co2+ [extracellular] + H2O [extracellular] + ATP [cytosol] <-> ADP [cytosol] + Phosphate [cytosol] + H+ [cytosol] + Co2+ [cytosol]

6. Cotransport of L-alanine and H+
   2 L-Alanine [extracellular] + 2 H+ [extracellular] <-> 2 L-Alanine [cytosol] + 2 H+ [cytosol]

7. calcium efflux  via ABC system, EC 3.6.3.-, 3.6.3.8, 7.2.2.h
   Ca2+ [extracellular] + H2O [extracellular] + ATP [cytosol] <-> Ca2+ [cytosol] + ADP [cytosol] + Phosphate [cytosol] + H+ [cytosol]

8. Tetrathionate Reductase
   Tetrathionate [extracellular] + methymenaquinol 7 [extracellular] <-> methylmenaquinone 7 [cytosol] + 2 H2S2O3 [cytosol]

9. Sulfite Reductase (methylmenaquinone)
   Sulfite [extracellular] + 3 methymenaquinol 7 [extracellular] <-> 3 H2O [cytosol] + H2S [cytosol] + 3 methylmenaquinone 7 [cytosol]

10. Thiamine Transport Via Abc System, EC 7.6.2.p
   Thiamin [extracellular] + H2O [extracellular] + ATP [cytosol] -> ADP [cytosol] + Phosphate [cytosol] + H+ [cytosol] + Thiamin [cytosol]

11. Abc-Type Manganese Permease Complex, EC 3.6.3.35, 3.A.1.15.-, 7.2.2.c
   Mn2+ [extracellular] + H2O [extracellular] + ATP [cytosol] <-> Mn2+ [cytosol] + ADP [cytosol] + Phosphate [cytosol] + H+ [cytosol]

12. Fructose transport via PEP:Pyr PTS (f6p generating) (periplasm)
   Phosphoenolpyruvate [cytosol] + D-Fructose [extracellular] -> Pyruvate [cytosol] + D-fructose-6-phosphate [cytosol]

13. Oxaloacetate Decarboxylase (na pump)
   Oxaloacetate [extracellular] + H+ [extracellular] + 2 Na+ [extracellular] <-> CO2 [cytosol] + Pyruvate [cytosol] + 2 Na+ [cytosol]

14. D-Fructose 6-phosphate transport via proton symport
   D-fructose-6-phosphate [extracellular] + H+ [extracellular] <-> H+ [cytosol] + D-fructose-6-phosphate [cytosol]

15. Fructose-6-phosphate transport via phosphate antiport
   D-fructose-6-phosphate [extracellular] + 2 Phosphate [extracellular] <-> 2 Phosphate [cytosol] + D-fructose-6-phosphate [cytosol]

16. Chloride/Proton Antiport
   2 Cl- [extracellular] + H+ [extracellular] <-> H+ [cytosol] + 2 Cl- [cytosol]

17. adenosine transport via diffusion (extracellular to periplasm)
   Adenosine [extracellular] <-> Adenosine [cytosol]

18. Oxalate transport via proton symport
   Oxalate [extracellular] + 2 H+ [extracellular] <-> 2 H+ [cytosol] + Oxalate [cytosol]

19. Tetrathionate transport in via proton symport
   Tetrathionate [extracellular] + H+ [extracellular] <-> Tetrathionate [cytosol] + H+ [cytosol]

20. TRANS-RXN-227.cm
   Citrulline [extracellular] <-> Citrulline [cytosol]

21. Nonpolar-Amino-Acid-Transporting Atpase, EC 3.6.3.22
   L-Valine [extracellular] + H2O [extracellular] + ATP [cytosol] -> ADP [cytosol] + Phosphate [cytosol] + H+ [cytosol] + L-Valine [cytosol]

22. Light_rxn_1
   2 NADPH [cytosol] + O2 [cytosol] + 14 H+ [cytosol] -> 2 H2O [extracellular] + 2 NADP [cytosol] + 12 H+ [extracellular]

23. Mg2+-Importing Atpase, EC 3.6.3.2, 7.2.2.m
   Mg [extracellular] + H2O [extracellular] + ATP [cytosol] -> ADP [cytosol] + Phosphate [cytosol] + H+ [cytosol] + Mg [cytosol]

24. Nicotinamide Transport
   Nicotinamide [extracellular] <-> Nicotinamide [cytosol]

25. Riboflavin reversible mitochondrial transport
   Riboflavin [extracellular] <-> Riboflavin [cytosol]

26. Biotin ABC transporter
   BIOT [extracellular] + H2O [extracellular] + ATP [cytosol] -> ADP [cytosol] + Phosphate [cytosol] + H+ [cytosol] + BIOT [cytosol]

27. Cotransport of L-phenylalanine and H+
   2 L-Phenylalanine [extracellular] + 2 H+ [extracellular] <-> 2 L-Phenylalanine [cytosol] + 2 H+ [cytosol]

28. Cotransport of L-leucine and H+
   2 H+ [extracellular] + 2 L-Leucine [extracellular] <-> 2 H+ [cytosol] + 2 L-Leucine [cytosol]

29. Pantothenate transport via diffusion (extracellular to periplasm)
   PAN [extracellular] <-> PAN [cytosol]

30. Nonpolar-Amino-Acid-Transporting Atpase, EC 3.6.3.22
   H2O [extracellular] + ATP [cytosol] + L-Tryptophan [extracellular] -> ADP [cytosol] + Phosphate [cytosol] + L-Tryptophan [cytosol] + H+ [cytosol]

31. Cotransport of L-methionine and H+
   2 L-Methionine [extracellular] + 2 H+ [extracellular] <-> 2 L-Methionine [cytosol] + 2 H+ [cytosol]

32. cytidine transport via diffusion (extracellular to periplasm)
   Cytidine [extracellular] <-> Cytidine [cytosol]

33. Folate Transport (Plasma Membrane)
   Folate [extracellular] <-> Folate [cytosol]

34. Vitamin B6 Transport (Plasma Membrane)
   Pyridoxol [extracellular] <-> Pyridoxol [cytosol]

35. -
   L-Glutamate [extracellular] + L-Proline [extracellular] <-> L-Glutamate [cytosol] + L-Proline [cytosol]

36. aspartate-glutamate peroxisomal shuttle
   L-Glutamate [extracellular] + L-Aspartate [extracellular] <-> L-Glutamate [cytosol] + L-Aspartate [cytosol]

37. Light_rxn_2
   3 ADP [cytosol] + 3 Phosphate [extracellular] + 14 H+ [extracellular] <-> 3 H2O [cytosol] + 3 ATP [cytosol] + 11 H+ [cytosol]

38. Cotransport of L-glycine and H+
   2 Glycine [extracellular] + 2 H+ [extracellular] <-> 2 Glycine [cytosol] + 2 H+ [cytosol]

39. Cotransport of L-serine and H+
   2 L-Serine [extracellular] + 2 H+ [extracellular] <-> 2 L-Serine [cytosol] + 2 H+ [cytosol]

40. Glucose dehydrogenase (ubiquinone-8 as acceptor) (periplasm)
   Ubiquinone-8 [extracellular] + H2O [extracellular] + D-Glucose [extracellular] -> H+ [cytosol] + GLCN [cytosol] + Ubiquinol-8 [cytosol]

41. L-threonine transport via diffusion (extracellular to periplasm)
   L-Threonine [extracellular] <-> L-Threonine [cytosol]

42. NADH dehydrogenase (ubiquinone-8 & 3.5 protons)
   10 NADH [cytosol] + 45 H+ [extracellular] + 10 Ubiquinone-8 [extracellular] <-> 10 NAD [cytosol] + 35 H+ [cytosol] + 10 Ubiquinol-8 [cytosol]

43. Cotransport of L-cysteine and H+
   2 H+ [extracellular] + 2 L-Cysteine [extracellular] <-> 2 H+ [cytosol] + 2 L-Cysteine [cytosol]

44. sodium independent glutamine/arginine exchange
   L-Arginine [extracellular] + L-Glutamine [extracellular] <-> L-Arginine [cytosol] + L-Glutamine [cytosol]

45. L-asparagine transport via ABC system (periplasm), EC 3.6.3.21
   H2O [extracellular] + ATP [cytosol] + L-Asparagine [extracellular] -> ADP [cytosol] + Phosphate [cytosol] + H+ [cytosol] + L-Asparagine [cytosol]

46. Nonpolar-Amino-Acid-Transporting Atpase, EC 3.6.3.22
   L-Isoleucine [extracellular] + H2O [extracellular] + ATP [cytosol] -> ADP [cytosol] + Phosphate [cytosol] + H+ [cytosol] + L-Isoleucine [cytosol]

47. Atp Phosphohydrolase (Polar-Amino-Acid-Importing), EC 3.6.3.21
   L-Lysine [extracellular] + H2O [extracellular] + ATP [cytosol] -> ADP [cytosol] + Phosphate [cytosol] + L-Lysine [cytosol] + H+ [cytosol]

Subsystem: Transport